GMP biosynthesis in Brevundimonas lenta

Class: Purine metabolism. Proteins placed by automatic annotation (unreviewed entries).

Sub-pathway: GMP from XMP (L-Gln route)
Step 1 of 1: GMP synthase (glutamine-hydrolyzing) (EC 6.3.5.2). Genes: guaA (GGR12_002126, A0A7W6JDR3)
  XMP + L-glutamine + ATP + H2O = GMP + L-glutamate + AMP + diphosphate + 2 H(+) [RHEA:11680]
